Amino sugar and nucleotide sugar metabolism - Teredinibacter turnerae
KEGG pathway ttu00520
Organism: Teredinibacter turnerae (Prokaryotes > Bacteria > other Gammaproteobacteria > Teredinibacter)
The steps and any description are KEGG's general ones. This genome's genes are matched to them by orthology.
Class: Metabolism > Carbohydrate metabolism

[UDP-MurNAc biosynthesis, Fru-6P => UDP-MurNAc (module M00995, complete in this genome)]
Step 1: D-Fructose 6-phosphate => D-Glucosamine 6-phosphate. L-Glutamine + D-Fructose 6-phosphate <=> L-Glutamate + D-Glucosamine 6-phosphate (R00768, EC 2.6.1.16). Catalysed by glutamine---fructose-6-phosphate transaminase (isomerizing): glmS (TERTU_4354), TERTU_0815.
Step 2: D-Glucosamine 6-phosphate <=> alpha-D-Glucosamine 1-phosphate. alpha-D-Glucosamine 1-phosphate <=> D-Glucosamine 6-phosphate (R02060, EC 5.4.2.10). Catalysed by phosphoglucosamine mutase: glmM (TERTU_3262).
Step 3: alpha-D-Glucosamine 1-phosphate => N-Acetyl-alpha-D-glucosamine 1-phosphate. Acetyl-CoA + alpha-D-Glucosamine 1-phosphate <=> CoA + N-Acetyl-alpha-D-glucosamine 1-phosphate (R05332, EC 2.3.1.157). Catalysed by bifunctional UDP-N-acetylglucosamine pyrophosphorylase / glucosamine-1-phosphate N-acetyltransferase: glmU (TERTU_4348).
Step 4: N-Acetyl-alpha-D-glucosamine 1-phosphate => UDP-N-acetyl-alpha-D-glucosamine. UTP + N-Acetyl-alpha-D-glucosamine 1-phosphate <=> Diphosphate + UDP-N-acetyl-alpha-D-glucosamine (R00416, EC 2.7.7.23). Catalysed by bifunctional UDP-N-acetylglucosamine pyrophosphorylase / glucosamine-1-phosphate N-acetyltransferase: glmU.
Step 5: UDP-N-acetyl-alpha-D-glucosamine => UDP-N-acetyl-3-(1-carboxyvinyl)-D-glucosamine. Phosphoenolpyruvate + UDP-N-acetyl-alpha-D-glucosamine <=> UDP-N-acetyl-3-(1-carboxyvinyl)-D-glucosamine + Orthophosphate (R00660, EC 2.5.1.7). Catalysed by UDP-N-acetylglucosamine 1-carboxyvinyltransferase: murA (TERTU_3811).
Step 6: UDP-N-acetyl-3-(1-carboxyvinyl)-D-glucosamine => UDP-N-acetylmuramate. UDP-N-acetylmuramate + NAD+ <=> UDP-N-acetyl-3-(1-carboxyvinyl)-D-glucosamine + NADH + H+ (R03191, EC 1.3.1.98). Catalysed by UDP-N-acetylmuramate dehydrogenase: murB (TERTU_2461). Alternatively: UDP-N-acetylmuramate + NADP+ <=> UDP-N-acetyl-3-(1-carboxyvinyl)-D-glucosamine + NADPH + H+ (R03192, EC 1.3.1.98). Catalysed by UDP-N-acetylmuramate dehydrogenase: murB.

[UDP-MurNAc biosynthesis, anhMurNAc => UDP-MurNAc (module M00996, complete in this genome)]
Step 1: 1,6-Anhydro-N-acetyl-beta-muramate => N-Acetylmuramic acid 6-phosphate. ATP + 1,6-Anhydro-N-acetyl-beta-muramate + H2O <=> ADP + N-Acetylmuramic acid 6-phosphate (R12755, EC 2.7.1.170). Catalysed by anhydro-N-acetylmuramic acid kinase: anmK (TERTU_0682).
Step 2: N-Acetylmuramic acid 6-phosphate => N-Acetylmuramate. N-Acetylmuramic acid 6-phosphate + H2O <=> N-Acetylmuramate + Orthophosphate (R11785, EC 3.1.3.105). Catalysed by N-acetyl-D-muramate 6-phosphate phosphatase: gph (TERTU_1379).
Step 3: N-Acetylmuramate => N-Acetylmuramic acid alpha-1-phosphate. N-Acetylmuramate + ATP <=> N-Acetylmuramic acid alpha-1-phosphate + ADP (R11024, EC 2.7.1.221). Catalysed by N-acetylmuramate 1-kinase: TERTU_3141.
Step 4: N-Acetylmuramic acid alpha-1-phosphate => UDP-N-acetylmuramate. N-Acetylmuramic acid alpha-1-phosphate + UTP <=> UDP-N-acetylmuramate + Diphosphate (R11025, EC 2.7.7.99). Catalysed by N-acetyl-alpha-D-muramate 1-phosphate uridylyltransferase: TERTU_3139.

[UDP-Glc biosynthesis, Glc => UDP-Glc (module M00549, complete in this genome)]
Step 1: alpha-D-Glucose => alpha-D-Glucose 6-phosphate. ATP + alpha-D-Glucose <=> ADP + alpha-D-Glucose 6-phosphate (R01786, EC 2.7.1.2). Catalysed by glucokinase: glk (TERTU_2931).
Step 2: alpha-D-Glucose 6-phosphate <=> D-Glucose 1-phosphate. D-Glucose 1-phosphate <=> alpha-D-Glucose 6-phosphate (R00959, EC 5.4.2.2). Catalysed by phosphoglucomutase: pgm (TERTU_3413); phosphomannomutase / phosphoglucomutase: TERTU_0186.
Step 3: D-Glucose 1-phosphate <=> UDP-glucose. UTP + D-Glucose 1-phosphate <=> Diphosphate + UDP-glucose (R00289, EC 2.7.7.9). Catalysed by UTP--glucose-1-phosphate uridylyltransferase: galU (TERTU_0949).

[GDP-Man biosynthesis, Fru-6P => GDP-Man (module M01000, complete in this genome)]
Step 1: D-Fructose 6-phosphate <=> D-Mannose 6-phosphate. D-Mannose 6-phosphate <=> D-Fructose 6-phosphate (R00772, EC 5.3.1.8). Catalysed by mannose-6-phosphate isomerase: manA (TERTU_3393).
Step 2: D-Mannose 6-phosphate <=> D-Mannose 1-phosphate (R01818, EC 5.4.2.8). Catalysed by phosphomannomutase: TERTU_0950; phosphomannomutase / phosphoglucomutase: TERTU_0186.
Step 3: D-Mannose 1-phosphate <=> GDP-mannose. GTP + D-Mannose 1-phosphate <=> Diphosphate + GDP-mannose (R00885, EC 2.7.7.13). Catalysed by mannose-1-phosphate guanylyltransferase: TERTU_1400.

[UDP-Gal biosynthesis, Gal => UDP-Gal (module M00554, complete in this genome)]
Step 1: alpha-D-Galactose => alpha-D-Galactose 1-phosphate. ATP + alpha-D-Galactose <=> ADP + alpha-D-Galactose 1-phosphate (R01092, EC 2.7.1.6). Catalysed by galactokinase: galK (TERTU_2307).
Step 2: alpha-D-Galactose 1-phosphate <=> UDP-alpha-D-galactose. UDP-glucose + alpha-D-Galactose 1-phosphate <=> D-Glucose 1-phosphate + UDP-alpha-D-galactose (R00955, EC 2.7.7.12). Catalysed by UDPglucose--hexose-1-phosphate uridylyltransferase: galT (TERTU_2306).

[UDP-GlcA/GalA biosynthesis, UDP-Glc => UDP-GlcA => UDP-GalA (module M00999, complete in this genome)]
Step 1: UDP-glucose => UDP-glucuronate. UDP-glucose + H2O + 2 NAD+ <=> UDP-glucuronate + 2 NADH + 2 H+ (R00286, EC 1.1.1.22). Catalysed by UDPglucose 6-dehydrogenase: TERTU_1418.
Step 2: UDP-glucuronate <=> UDP-D-galacturonate (R01385, EC 5.1.3.6). Catalysed by UDP-glucuronate 4-epimerase: TERTU_1413.

[Further reactions]
* UDP-glucose <=> UDP-alpha-D-galactose (R00291, EC 5.1.3.2). Catalysed by UDP-glucose 4-epimerase: galE (TERTU_3148).
* UDP-N-acetyl-alpha-D-glucosamine <=> UDP-N-acetyl-D-mannosamine (R00420, EC 5.1.3.14). Catalysed by UDP-N-acetylglucosamine 2-epimerase (non-hydrolysing): TERTU_1309.
* UDP-N-acetyl-alpha-D-glucosamine => Chitin. UDP-N-acetyl-alpha-D-glucosamine + Chitin <=> UDP + Chitin (R02335, EC 2.4.1.16). Catalysed by chitin synthase: TERTU_2280.
* Chitin => N-Acetyl-D-glucosamine. Chitin + H2O <=> N-Acetyl-D-glucosamine + Chitin (R01206, EC 3.2.1.14). Catalysed by chitinase: TERTU_0285.
* N-Acetyl-D-glucosamine 6-phosphate => D-Glucosamine 6-phosphate. N-Acetyl-D-glucosamine 6-phosphate + H2O <=> D-Glucosamine 6-phosphate + Acetate (R02059, EC 3.5.1.25). Catalysed by N-acetylglucosamine-6-phosphate deacetylase: nagA (TERTU_0814).
* N-Acetyl-D-glucosamine => N-Acetyl-alpha-D-glucosamine 1-phosphate. N-Acetyl-D-glucosamine + ATP <=> N-Acetyl-alpha-D-glucosamine 1-phosphate + ADP (R08968, EC 2.7.1.162, 2.7.1.-). Catalysed by N-acetylmuramate 1-kinase: TERTU_3141.
* D-Glucosamine => D-Glucosamine 6-phosphate. ATP + D-Glucosamine <=> ADP + D-Glucosamine 6-phosphate (R01961, EC 2.7.1.8). Catalysed by glucosamine kinase: TERTU_0810.
* Chitin => Chitobiose. Chitin + H2O <=> Chitobiose + Chitin (R02334, EC 3.2.1.14). Catalysed by chitinase: TERTU_0285.
* Chitobiose => N-Acetyl-D-glucosamine. Chitobiose + H2O <=> 2 N-Acetyl-D-glucosamine (R00022, EC 3.2.1.52). Catalysed by beta-N-acetylhexosaminidase: TERTU_1941; hexosaminidase: TERTU_0811.
* Chitobiose => N-Acetyl-D-glucosamine + N-Acetyl-alpha-D-glucosamine 1-phosphate. Chitobiose + Orthophosphate <=> N-Acetyl-D-glucosamine + N-Acetyl-alpha-D-glucosamine 1-phosphate (R09942, EC 2.4.1.280). Catalysed by N,N'-diacetylchitobiose phosphorylase: TERTU_2767.
* alpha-D-Glucose 6-phosphate <=> beta-D-Fructose 6-phosphate (R02740, EC 5.3.1.9). Catalysed by glucose-6-phosphate isomerase: pgi (TERTU_0957).
* alpha-D-Glucose 6-phosphate <=> D-Fructose 6-phosphate (R13199, EC 5.3.1.9). Catalysed by glucose-6-phosphate isomerase: pgi.
* D-Glucose 1-phosphate <=> ADP-glucose. ATP + D-Glucose 1-phosphate <=> Diphosphate + ADP-glucose (R00948, EC 2.7.7.27). Catalysed by glucose-1-phosphate adenylyltransferase: glgC (TERTU_0939).
* 1,4-beta-D-Xylan => D-Xylose. D-Xylose + 1,4-beta-D-Xylan <=> 1,4-beta-D-Xylan + H2O (R01433, EC 3.2.1.37). Catalysed by xylan 1,4-beta-xylosidase: TERTU_2313, TERTU_2329, TERTU_4675; xylan 1,4-beta-xylosidase: TERTU_3253.
* Arabinan => L-Arabinose. Arabinan + H2O <=> Arabinan + L-Arabinose (R01762, EC 3.2.1.55). Catalysed by alpha-L-arabinofuranosidase: TERTU_0768.
* D-Fructose => D-Fructose 6-phosphate. ATP + D-Fructose <=> ADP + D-Fructose 6-phosphate (R00760, EC 2.7.1.4). Catalysed by fructokinase: TERTU_2924, TERTU_3342.

[Other genes on the map]
* TERTU_1310: N-acylneuraminate-9-phosphate synthase [K18430; EC 2.5.1.101]

[Compounds on the reference map, across all species]
UDP-glucose; D-Glucose; UDP-N-acetyl-alpha-D-glucosamine; UDP-alpha-D-galactose; D-Fructose 6-phosphate; D-Fructose; GDP-mannose; D-Glucose 1-phosphate; CMP-N-acetylneuraminate; N-Acetyl-D-glucosamine; D-Mannose; UDP-glucuronate; D-Xylose; UDP-D-xylose; D-Glucuronate; UDP-N-acetyl-D-galactosamine; D-Arabinose; L-Arabinose; alpha-D-Glucose; N-Acetylneuraminate; D-Mannose 6-phosphate; GDP-L-fucose; D-Glucosamine; D-Galacturonate; D-Glucosamine 6-phosphate; N-Acetyl-D-glucosamine 6-phosphate; GDP-glucose; alpha-D-Galactose 1-phosphate; Chitin; ADP-glucose; CDP-glucose; UDP-D-galacturonate; D-Mannose 1-phosphate; N-Acetyl-D-mannosamine; alpha-D-Glucose 6-phosphate; Pectin; Chitosan; UDP-L-arabinose; GDP-D-mannuronate; alpha-D-Galactose; Ferricytochrome b5; Ferrocytochrome b5; L-Fucose; UDP-N-acetylmuramate; N-Acetyl-D-galactosamine; UDP-N-acetyl-D-mannosamine; CDP-4-dehydro-6-deoxy-D-glucose; GDP-4-dehydro-6-deoxy-D-mannose; UDP-apiose; Chitobiose; CDP-abequose; UDP-L-rhamnose; GDP-L-galactose; 1,4-beta-D-Xylan; Arabinan; N-Acetylmuramate; GDP-6-deoxy-D-talose; L-Fucose 1-phosphate; GDP-6-deoxy-D-mannose; N-Glycoloyl-neuraminate; CDP-3,6-dideoxy-D-glucose; CDP-3,6-dideoxy-D-mannose; CMP-N-glycoloylneuraminate; UDP-alpha-D-galactofuranose; beta-L-Arabinose 1-phosphate; 1-Phospho-alpha-D-galacturonate; UDP-4-dehydro-6-deoxy-D-glucose; N-Acetyl-D-mannosamine 6-phosphate; CDP-4-dehydro-3,6-dideoxy-D-glucose; N-Acetyl-alpha-D-glucosamine 1-phosphate; UDP-N-acetyl-2-amino-2-deoxy-D-glucuronate; UDP-2-acetamido-4-dehydro-2,6-dideoxyglucose; UDP-2-acetamido-4-amino-2,4,6-trideoxy-alpha-D-glucose; UDP-N-acetyl-3-(1-carboxyvinyl)-D-glucosamine; D-Glucuronate 1-phosphate; D-Glucosaminide; alpha-D-Glucosamine 1-phosphate; UDP-N-acetyl-D-mannosaminouronate; N-Acetylneuraminate 9-phosphate; D-Galactosamine 6-phosphate; UDP-6-sulfoquinovose; UDP-N-acetyl-D-galactosaminuronic acid; GDP-L-gulose; UDP-L-Ara4N; UDP-L-Ara4FN; UDP-L-Ara4O; Undecaprenyl phosphate alpha-L-Ara4FN; Undecaprenyl phosphate alpha-L-Ara4N; alpha-D-Arabinopyranose 1-phosphate; N-Acetylmuramic acid 6-phosphate; GDP-D-arabinopyranose; CDP-4-dehydro-3,6-dideoxy-D-glucose epimer; CDP-ascarylose; UDP-4-keto-rhamnose; N-Acetyl-alpha-D-galactosamine 1-phosphate; UDP-L-arabinofuranose; UDP-2,3-diacetamido-2,3-dideoxy-alpha-D-glucuronate; UDP-2,3-diacetamido-2,3-dideoxy-alpha-D-mannuronate; 1,6-Anhydro-N-acetyl-beta-muramate; UDP-2-acetamido-2,6-dideoxy-beta-L-arabino-hexos-4-ulose; UDP-4-amino-4,6-dideoxy-N-acetyl-beta-L-altrosamine; UDP-2,4-bis(acetamido)-2,4,6-trideoxy-beta-L-altropyranose; 2,4-Bis(acetamido)-2,4,6-trideoxy-beta-L-altropyranose; Pseudaminic acid; CMP-pseudaminic acid; UDP-N,N'-diacetylbacillosamine; UDP-2-acetamido-3-amino-2,3-dideoxy-alpha-D-glucuronate; UDP-2-acetamido-2-deoxy-alpha-D-ribo-hex-3-uluronate; N,N'-Diacetyllegionaminate; CMP-N,N'-diacetyllegionaminate; 2,4-Diacetamido-2,4,6-trideoxy-D-mannopyranose; GDP-4-amino-4,6-dideoxy-alpha-D-mannose; GDP-4-acetamido-4,6-dideoxy-alpha-D-mannose; 3-Deoxy-D-glycero-D-galacto-non-2-ulopyranosonate; N-Acetylmuramic acid alpha-1-phosphate; 3-Deoxy-D-glycero-D-galacto-non-2-ulopyranosonate 9-phosphate; CMP-3-deoxy-D-glycero-D-galacto-non-2-ulopyranosonate; alpha-D-Galactosamine 1-phosphate

[Modules complete in this genome]
* UDP-Glc biosynthesis, Glc => UDP-Glc (M00549)
* UDP-Gal biosynthesis, Gal => UDP-Gal (M00554)
* UDP-GlcNAc biosynthesis, prokaryotes, Fru-6P => UDP-GlcNAc (M00909)
* UDP-MurNAc biosynthesis, Fru-6P => UDP-MurNAc (M00995)
* UDP-GlcA/GalA biosynthesis, UDP-Glc => UDP-GlcA => UDP-GalA (M00999)
* UDP-MurNAc biosynthesis, anhMurNAc => UDP-MurNAc (M00996)
* GDP-Man biosynthesis, Fru-6P => GDP-Man (M01000)

[Related pathways]
* Glycolysis / Gluconeogenesis; Pentose and glucuronate interconversions; Fructose and mannose metabolism; Galactose metabolism; Ascorbate and aldarate metabolism; Starch and sucrose metabolism; Polyketide sugar unit biosynthesis; Acarbose and validamycin biosynthesis; Lipopolysaccharide biosynthesis; Peptidoglycan biosynthesis
